A KEGG organism pathway
Organism: Pengzhenrongella sicca (Prokaryotes > Bacteria > Actinomycetota > Pengzhenrongella)
Derived from the reference map by orthology, which does not show that the pathway is active here.

Reaction sequence 1
Step 1: L-Aspartate => 4-Phospho-L-aspartate. ATP + L-Aspartate <=> ADP + 4-Phospho-L-aspartate (R00480, EC 2.7.2.4). Catalysed by aspartate kinase: J4E96_18420.
Step 2: 4-Phospho-L-aspartate => L-Aspartate 4-semialdehyde. L-Aspartate 4-semialdehyde + Orthophosphate + NADP+ <=> 4-Phospho-L-aspartate + NADPH + H+ (R02291, EC 1.2.1.11). Catalysed by aspartate-semialdehyde dehydrogenase: J4E96_18415.
Step 3: L-Aspartate 4-semialdehyde <=> L-Homoserine. L-Homoserine + NAD+ <=> L-Aspartate 4-semialdehyde + NADH + H+ (R01773, EC 1.1.1.3). Catalysed by homoserine dehydrogenase: J4E96_15670. Alternatively: L-Homoserine + NADP+ <=> L-Aspartate 4-semialdehyde + NADPH + H+ (R01775, EC 1.1.1.3). Catalysed by homoserine dehydrogenase: J4E96_15670.
Step 4: L-Homoserine => O-Phospho-L-homoserine. ATP + L-Homoserine <=> ADP + O-Phospho-L-homoserine (R01771, EC 2.7.1.39). Catalysed by homoserine kinase: J4E96_15660.
Step 5: O-Phospho-L-homoserine => L-Threonine. O-Phospho-L-homoserine + H2O <=> L-Threonine + Orthophosphate (R01466, EC 4.2.3.1). Catalysed by threonine synthase: J4E96_15665.

Reaction sequence 2
Step 1: 3-Phospho-D-glycerate <=> 3-Phosphonooxypyruvate. 3-Phospho-D-glycerate + NAD+ <=> 3-Phosphonooxypyruvate + NADH + H+ (R01513, EC 1.1.1.95). Catalysed by D-3-phosphoglycerate dehydrogenase / 2-oxoglutarate reductase: serA (J4E96_06665), J4E96_18205.
Step 2: 3-Phosphonooxypyruvate <=> O-Phospho-L-serine. O-Phospho-L-serine + 2-Oxoglutarate <=> 3-Phosphonooxypyruvate + L-Glutamate (R04173, EC 2.6.1.52). Catalysed by phosphoserine aminotransferase: J4E96_16925.
Step 3: O-Phospho-L-serine => L-Serine. O-Phospho-L-serine + H2O <=> L-Serine + Orthophosphate (R00582, EC 3.1.3.3). Catalysed by phosphoserine phosphatase: serB (J4E96_07280).

Reaction sequence 3
Step 1: Glycine + Lipoylprotein <=> [Protein]-S8-aminomethyldihydrolipoyllysine + CO2 (R03425, EC 1.4.4.2). Catalysed by glycine cleavage system P protein (glycine dehydrogenase): gcvP (J4E96_00215).
Step 2: [Protein]-S8-aminomethyldihydrolipoyllysine + Tetrahydrofolate <=> Dihydrolipoylprotein + 5,10-Methylenetetrahydrofolate + Ammonia (R04125, EC 2.1.2.10). Catalysed by glycine cleavage system T protein (aminomethyltransferase): gcvT (J4E96_00220).
Step 3: Dihydrolipoylprotein => Lipoylprotein. Dihydrolipoylprotein + NAD+ <=> Lipoylprotein + NADH + H+ (R03815, EC 1.8.1.4). Catalysed by dihydrolipoyl dehydrogenase: lpdA (J4E96_13550).
Step 4: From the substrate of step 2: Glycine + Tetrahydrofolate => Ammonia + 5,10-Methylenetetrahydrofolate. Glycine + Tetrahydrofolate + NAD+ <=> 5,10-Methylenetetrahydrofolate + Ammonia + CO2 + NADH + H+ (R01221, EC 1.4.1.27). Catalysed by glycine cleavage system P protein (glycine dehydrogenase): gcvP; dihydrolipoyl dehydrogenase: lpdA; glycine cleavage system T protein (aminomethyltransferase): gcvT; glycine cleavage system H protein: gcvH (J4E96_00225).

Further reactions
* Glycine <=> L-Serine. 5,10-Methylenetetrahydrofolate + Glycine + H2O <=> Tetrahydrofolate + L-Serine (R00945, EC 2.1.2.1). Catalysed by glycine hydroxymethyltransferase: J4E96_02870.
* L-Serine => Pyruvate. L-Serine <=> Pyruvate + Ammonia (R00220, EC 4.3.1.19). Catalysed by threonine dehydratase: J4E96_16225.
* L-Serine + L-Homocysteine => L-Cystathionine. L-Serine + L-Homocysteine <=> L-Cystathionine + H2O (R01290, EC 4.2.1.22). Catalysed by cystathionine beta-synthase: J4E96_16265.
* Betaine aldehyde => Betaine. Betaine aldehyde + NAD+ + H2O <=> Betaine + NADH + 2 H+ (R02565, EC 1.2.1.8). Catalysed by betaine-aldehyde dehydrogenase: J4E96_06250.
* Betaine aldehyde => Betaine. Betaine aldehyde + NADP+ + H2O <=> Betaine + NADPH + 2 H+ (R02566, EC 1.2.1.8). Catalysed by betaine-aldehyde dehydrogenase: J4E96_06250.
* L-Threonine <=> Glycine. L-Threonine <=> Glycine + Acetaldehyde (R00751, EC 4.1.2.48). Catalysed by threonine aldolase: J4E96_10550.
* Glycine <=> L-Allothreonine. L-Allothreonine <=> Glycine + Acetaldehyde (R06171, EC 4.1.2.48). Catalysed by threonine aldolase: J4E96_10550.
* L-Threonine => 2-Oxobutanoate. L-Threonine <=> 2-Oxobutanoate + Ammonia (R00996, EC 4.3.1.19). Catalysed by threonine dehydratase: J4E96_16225.
* L-Serine <=> D-Serine (R00589, EC 5.1.1.10). Catalysed by amino-acid racemase: J4E96_12485.
* L-Serine => L-Cysteine. L-Serine + Hydrogen sulfide <=> L-Cysteine + H2O (R00891, EC 4.2.1.22). Catalysed by cystathionine beta-synthase: J4E96_16265.
* L-Serine => Phosphatidylserine. CDP-diacylglycerol + L-Serine <=> CMP + Phosphatidylserine (R01800, EC 2.7.8.8). Catalysed by CDP-diacylglycerol---serine O-phosphatidyltransferase: J4E96_14165.
* L-Serine => L-Tryptophan. L-Serine + Indoleglycerol phosphate <=> L-Tryptophan + D-Glyceraldehyde 3-phosphate + H2O (R02722, EC 4.2.1.20). Catalysed by tryptophan synthase alpha chain: J4E96_07600; tryptophan synthase beta chain: trpB (J4E96_07595).
* D-Glycerate => 2-Phospho-D-glycerate. D-Glycerate + ATP <=> 2-Phospho-D-glycerate + ADP (R08572, EC 2.7.1.165). Catalysed by glycerate 2-kinase: J4E96_13490.
* 2-Phospho-D-glycerate <=> 3-Phospho-D-glycerate (R01518, EC 5.4.2.11). Catalysed by 2,3-bisphosphoglycerate-dependent phosphoglycerate mutase: J4E96_01835.

This pathway is Glycine, serine and threonine metabolism - Pengzhenrongella sicca.
KEGG pathway psic00260
Class: Metabolism > Amino acid metabolism

Serine is derived from 3-phospho-D-glycerate, an intermediate of glycolysis, and glycine is derived from serine. Threonine is an essential amino acid, which animals cannot synthesize. In bacteria and plants, threonine is derived from aspartate.

Modules complete in this genome
* Serine biosynthesis, glycerate-3P => serine (M00020)
* Threonine biosynthesis, aspartate => homoserine => threonine (M00018)
* Glycine cleavage system (M00621)
